Organism: Homo sapiens
Evidence: text mining, prediction, high-throughput screens or automatic expansion of pathway diagrams; not curated as such by hand

Text-mined or predicted regulation:
1. CDK1 (Cyclin-dependent kinase 1) acts on [this gene product] [NetworKIN; PMID 17570479]
2. PRKACB (cAMP-dependent protein kinase catalytic subunit beta) acts on [this gene product] [NetworKIN; PMID 17570479]
3. PRKCB (Protein kinase C beta type) acts on [this gene product] [NetworKIN; PMID 17570479]
4. RPS6KA3 (Ribosomal protein S6 kinase alpha-3) acts on [this gene product] [NetworKIN; PMID 17570479]
5. Transcription factors without a cited paper, each regulates transcription of [this gene product]: CEBPA, CTCF, EGR1, FOS, SOX2, TFAP2C [PAZAR, DoRothEA confidence D]

Target: SCN4A
Identifier: P35499
Protein name: Sodium channel protein type 4 subunit alpha